Chorismate biosynthesis

Organism: Actinidia chinensis
Source: Plant Reactome R-ACH-1119430; GO: chorismate biosynthetic process (GO:0009423)

Inferred computationally, by protein orthology, from the curated rice pathway; names of forms and residue numbers follow that pathway's proteins.

Parent pathway: Amino acid biosynthesis

Steps in order:

Step 1. 2-dehydro-3-deoxyphosphoheptonate aldolase
Reaction: D-erythrose-4-phosphate + H2O + PEP → 3-deoxy-D-arabino-heptulosonate-7-phosphate + Pi
Compartment: plastid stroma
Enzyme or catalyst: 3-deoxy-7-phosphoheptulonate synthase, 3-deoxy-7-phosphoheptulonate synthase activity (EC 2.5.1.54)
Where:
  PEP = phosphonatoenolpyruvate
  3-deoxy-D-arabino-heptulosonate-7-phosphate = 7-phospho-2-dehydro-3-deoxy-D-arabino-heptonic acid
  3-deoxy-7-phosphoheptulonate synthase = any of Homologues of phospho-2-dehydro-3-deoxyheptonate aldolase (LOC_OS03G27230.1), CEY00_Acc07491
  Homologues of phospho-2-dehydro-3-deoxyheptonate aldolase (LOC_OS03G27230.1) = any of CEY00_Acc11666, CEY00_Acc12176, CEY00_Acc04898, CEY00_Acc23930
Next: step 2

Step 2. 3-dehydroquinate synthase
Reaction: 3-deoxy-D-arabino-heptulosonate-7-phosphate → 3DHQ + Pi
Compartment: plastid stroma
Enzyme or catalyst: Homologues of 3-dehydroquinate synthase (LOC_OS09G36800.1), 3-dehydroquinate synthase activity (EC 4.2.3.4)
Where:
  3DHQ = 3-dehydroquinate
  Homologues of 3-dehydroquinate synthase (LOC_OS09G36800.1) = any of CEY00_Acc05229, CEY00_Acc01082, DHQS
Next: step 3

Step 3. 3-dehydroquinate dehydratase
Reaction: 3DHQ → 3-dehydro-shikimate + H2O
Compartment: plastid stroma
Enzyme or catalyst: Homologues of bifunctional 3-dehydroquinate dehydratase/shikimate dehydrogenase,chloroplast precursor (LOC_OS01G27750.1), 3-dehydroquinate dehydratase activity (EC 4.2.1.10)
Where:
  3-dehydro-shikimate = 3-dehydroshikimic acid
  Homologues of bifunctional 3-dehydroquinate dehydratase/shikimate dehydrogenase,chloroplast precursor (LOC_OS01G27750.1) = any of CEY00_Acc22833, CEY00_Acc33149
Next: step 4

Step 4. Shikimate 5-dehydrogenase
Reaction: 3-dehydro-shikimate + NADPH → SKM + NADP+
Compartment: plastid stroma
Enzyme or catalyst: Homologues of bifunctional 3-dehydroquinate dehydratase/shikimate dehydrogenase,chloroplast precursor (LOC_OS01G27750.1), shikimate 3-dehydrogenase (NADP+) activity (EC 1.1.1.25)
Where:
  SKM = shikimic acid
Next: step 5

Step 5. shikimate-kinase
Reaction: SKM + ATP → SKMP + ADP
Compartment: plastid stroma
Enzyme or catalyst: Shikimate kinase, shikimate kinase activity (EC 2.7.1.71)
Where:
  SKMP = 3-phosphoshikimic acid
  Shikimate kinase = any of Homologues of shikimate kinase (LOC_OS04G54800.1), Homologues of expressed protein//shikimate kinase (LOC_OS02G46220.1), CEY00_Acc05547, CEY00_Acc11360
  Homologues of shikimate kinase (LOC_OS04G54800.1) = any of CEY00_Acc04950, CEY00_Acc05509
  Homologues of expressed protein//shikimate kinase (LOC_OS02G46220.1) = any of CEY00_Acc28121, CEY00_Acc28967, CEY00_Acc15877, CEY00_Acc16694
Next: step 6

Step 6. 3-phosphoshikimate 1-carboxyvinyltransferase
Reaction: SKMP + PEP → 5-enolpyruvyl-shikimate-3-phosphate + Pi
Compartment: plastid stroma
Enzyme or catalyst: Homologues of 3-phosphoshikimate 1-carboxyvinyltransferase (LOC_OS06G04280.1), 3-phosphoshikimate 1-carboxyvinyltransferase activity (EC 2.5.1.19)
Where:
  5-enolpyruvyl-shikimate-3-phosphate = 5-O-(1-carboxyvinyl)-3-phosphoshikimic acid
  Homologues of 3-phosphoshikimate 1-carboxyvinyltransferase (LOC_OS06G04280.1) = any of CEY00_Acc10625, CEY00_Acc16103, CEY00_Acc07660, CEY00_Acc09033
Next: step 7

Step 7. Chorismate synthase
Reaction: 5-enolpyruvyl-shikimate-3-phosphate + Pi → CRSM
Compartment: plastid stroma
Enzyme or catalyst: Homologues of chorismate synthase 2 (LOC_OS03G14990.1), chorismate synthase activity (EC 4.2.3.5)
Where:
  CRSM = chorismic acid
  Homologues of chorismate synthase 2 (LOC_OS03G14990.1) = any of CEY00_Acc25430, CEY00_Acc27618

Members (24): CEY00_Acc01082, CEY00_Acc04898, CEY00_Acc04950, CEY00_Acc05229, CEY00_Acc05509, CEY00_Acc05547, CEY00_Acc07491, CEY00_Acc07660, CEY00_Acc09033, CEY00_Acc10625, CEY00_Acc11360, CEY00_Acc11666, CEY00_Acc12176, CEY00_Acc15877, CEY00_Acc16103, CEY00_Acc16694, CEY00_Acc22833, CEY00_Acc23930, CEY00_Acc25430, CEY00_Acc27618, CEY00_Acc28121, CEY00_Acc28967, CEY00_Acc33149, DHQS